One subsystem of EMBL GEMs Mycobacterium fortuitum CT6, a genome-scale metabolic model of Mycobacterium fortuitum CT6: 49 reactions and 39 genes.
The model file names no subsystems; reactions are grouped by the subsystem or pathway that their identifiers have in BiGG, VMH, KEGG or MetaCyc, so a group may be only a fragment of its pathway.

1. Acetyl-CoA acyltransferase (hexadecanoyl-CoA), (r)
   3-Oxooctadecanoyl-CoA + CoA <-> Acetyl-CoA + Palmitoyl-CoA (n-C16:0CoA)  (cytosol)
   Genes: WP_003881721.1 or WP_054601873.1 or WP_054603075.1 or WP_054604098.1

2. Acetyl-CoA C-acetyltransferase, EC 2.3.1.9
   2 Acetyl-CoA <-> Acetoacetyl-CoA + CoA  (cytosol)
   Genes: WP_003881721.1 or OF855_RS23545 or WP_054601873.1 or WP_054602871.1 or WP_054602909.1 or WP_054603075.1 or WP_054603111.1 or WP_054604098.1

3. 3-hydroxyacyl-CoA dehydrogenase (acetoacetyl-CoA), EC 1.1.1.35
   Acetoacetyl-CoA + H+ + NADH <-> (S)-3-Hydroxybutanoyl-CoA + NAD+  (cytosol)
   Genes: OF855_RS00545

4. 3-hydroxyacyl-CoA dehydratase (3-hydroxybutanoyl-CoA), EC 4.2.1.55
   (S)-3-Hydroxybutanoyl-CoA <-> Crotonoyl-CoA + H2O  (cytosol)
   Genes: OF855_RS20840 or WP_003881450.1 or OF855_RS24310 or WP_054601100.1 or WP_054601551.1 or WP_054602227.1 or WP_054602718.1 or OF855_RS23480

5. Acyl-CoA dehydrogenase (butanoyl-CoA), EC 1.3.99.3
   Butanoyl-CoA + FAD <-> Crotonoyl-CoA + FADH2  (cytosol)
   Genes: OF855_RS04785 or OF855_RS01915 or WP_054600695.1 or WP_054601399.1 or WP_054601480.1 or WP_054601811.1 or WP_054601865.1 or WP_054601872.1 or WP_054603823.1

6. 3-hydroxyacyl-CoA dehydrogenase (acetoacetyl-CoA), EC 1.1.1.35
   (S)-3-Hydroxybutanoyl-CoA + NAD+ -> Acetoacetyl-CoA + H+ + NADH  (cytosol)
   Genes: OF855_RS23005

7. 3-ketoacyl-CoA thiolase, EC 2.3.1.9
   Acetoacetyl-CoA + CoA -> 2 Acetyl-CoA  (cytosol)
   Genes: WP_003881721.1 or WP_054603075.1

8. Acetyl-CoA C-acyltransferase (butanoyl-CoA) (r), EC 2.3.1.9
   Acetyl-CoA + Butanoyl-CoA <-> 3-Oxohexanoyl-CoA + CoA  (cytosol)
   Genes: WP_003881721.1 or WP_054601873.1 or WP_054603075.1 or WP_054603111.1 or WP_054604098.1

9. 3-hydroxyacyl-CoA dehydrogenase (3-oxohexanoyl-CoA), EC 1.1.1.35
   3-Oxohexanoyl-CoA + H+ + NADH <-> (S)-3-Hydroxyhexanoyl-CoA + NAD+  (cytosol)
   Genes: OF855_RS00545

10. 3-hydroxyacyl-CoA dehydratase (3-hydroxyhexanoyl-CoA), EC 4.2.1.74
   (S)-3-Hydroxyhexanoyl-CoA <-> H2O + Trans-Hex-2-enoyl-CoA  (cytosol)
   Genes: OF855_RS20840 or WP_003881450.1 or OF855_RS24310 or WP_038564001.1 or WP_054601100.1 or WP_054601551.1 or WP_054602227.1 or WP_054602718.1 or OF855_RS23480

11. Acyl-CoA dehydrogenase (hexanoyl-CoA), EC 1.3.99.3
   FAD + Hexanoyl-CoA (n-C6:0CoA) <-> FADH2 + Trans-Hex-2-enoyl-CoA  (cytosol)
   Genes: OF855_RS04785 or OF855_RS01915 or WP_054600695.1 or WP_054601399.1 or WP_054601480.1 or WP_054601811.1 or WP_054601865.1 or WP_054601872.1 or WP_054603823.1

12. 3-hydroxyacyl-CoA dehydrogenase (3-oxohexanoyl-CoA), EC 1.1.1.35
   (S)-3-Hydroxyhexanoyl-CoA + NAD+ -> 3-Oxohexanoyl-CoA + H+ + NADH  (cytosol)
   Genes: OF855_RS23005

13. Acetyl-CoA C-acyltransferase (hexanoyl-CoA) (r), EC 2.3.1.9
   Acetyl-CoA + Hexanoyl-CoA (n-C6:0CoA) <-> 3-Oxooctanoyl-CoA + CoA  (cytosol)
   Genes: WP_003881721.1 or WP_054601873.1 or WP_054603075.1 or WP_054603111.1 or WP_054604098.1

14. 3-hydroxyacyl-CoA dehydrogenase (3-oxooctanoyl-CoA), EC 1.1.1.35
   3-Oxooctanoyl-CoA + H+ + NADH <-> (S)-3-Hydroxyoctanoyl-CoA + NAD+  (cytosol)
   Genes: OF855_RS00545

15. 3-hydroxyacyl-CoA dehydratase (3-hydroxyoctanoyl-CoA), EC 4.2.1.74
   (S)-3-Hydroxyoctanoyl-CoA <-> H2O + Trans-Oct-2-enoyl-CoA  (cytosol)
   Genes: OF855_RS20840 or WP_003881450.1 or OF855_RS24310 or WP_038564001.1 or WP_054601100.1 or WP_054601551.1 or WP_054602227.1 or WP_054602718.1 or OF855_RS23480

16. Acyl-CoA dehydrogenase (octanoyl-CoA), EC 1.3.99.3
   FAD + Octanoyl-CoA (n-C8:0CoA) <-> FADH2 + Trans-Oct-2-enoyl-CoA  (cytosol)
   Genes: OF855_RS04785 or OF855_RS01915 or WP_054601399.1 or WP_054601480.1 or WP_054601811.1 or WP_054601865.1 or WP_054601872.1 or WP_054603823.1

17. 3-hydroxyacyl-CoA dehydrogenase (3-oxooctanoyl-CoA), EC 1.1.1.35
   (S)-3-Hydroxyoctanoyl-CoA + NAD+ -> 3-Oxooctanoyl-CoA + H+ + NADH  (cytosol)
   Genes: OF855_RS23005

18. Acetyl-CoA C-acyltransferase (octanoyl-CoA) (r), EC 2.3.1.9
   Acetyl-CoA + Octanoyl-CoA (n-C8:0CoA) <-> 3-Oxodecanoyl-CoA + CoA  (cytosol)
   Genes: WP_003881721.1 or WP_054601873.1 or WP_054603075.1 or WP_054603111.1 or WP_054604098.1

19. 3-hydroxyacyl-CoA dehydrogenase (3-oxodecanoyl-CoA), EC 1.1.1.35
   3-Oxodecanoyl-CoA + H+ + NADH <-> (S)-3-Hydroxydecanoyl-CoA + NAD+  (cytosol)
   Genes: OF855_RS00545

20. 3-hydroxyacyl-CoA dehydratase (3-hydroxydecanoyl-CoA), EC 4.2.1.74
   (S)-3-Hydroxydecanoyl-CoA <-> Trans-Dec-2-enoyl-CoA + H2O  (cytosol)
   Genes: OF855_RS20840 or WP_003881450.1 or OF855_RS24310 or WP_038564001.1 or WP_054601100.1 or WP_054601551.1 or WP_054602227.1 or WP_054602718.1 or OF855_RS23480

21. Acyl-CoA dehydrogenase (decanoyl-CoA), EC 1.3.99.3
   Decanoyl-CoA (n-C10:0CoA) + FAD <-> Trans-Dec-2-enoyl-CoA + FADH2  (cytosol)
   Genes: OF855_RS04785 or OF855_RS01915 or WP_054601399.1 or WP_054601480.1 or WP_054601811.1 or WP_054601865.1 or WP_054601872.1 or WP_054603823.1

22. 3-hydroxyacyl-CoA dehydrogenase (3-oxodecanoyl-CoA), EC 1.1.1.35
   (S)-3-Hydroxydecanoyl-CoA + NAD+ -> 3-Oxodecanoyl-CoA + H+ + NADH  (cytosol)
   Genes: OF855_RS23005

23. Acetyl-CoA C-acyltransferase (dodecanoyl-CoA) (r), EC 2.3.1.9
   Acetyl-CoA + Dodecanoyl-CoA (n-C12:0CoA) <-> 3-Oxotetradecanoyl-CoA + CoA  (cytosol)
   Genes: WP_003881721.1 or WP_054601873.1 or WP_054603075.1 or WP_054603111.1 or WP_054604098.1

24. 3-hydroxyacyl-CoA dehydrogenase (3-oxotetradecanoyl-CoA), EC 1.1.1.35
   3-Oxotetradecanoyl-CoA + H+ + NADH <-> (S)-3-Hydroxytetradecanoyl-CoA + NAD+  (cytosol)
   Genes: OF855_RS00545

25. 3-hydroxyacyl-CoA dehydratase (3-hydroxytetradecanoyl-CoA), EC 4.2.1.74
   (S)-3-Hydroxytetradecanoyl-CoA <-> H2O + Trans-Tetradec-2-enoyl-CoA  (cytosol)
   Genes: OF855_RS20840 or WP_003881450.1 or OF855_RS24310 or WP_038564001.1 or WP_054601100.1 or WP_054601551.1 or WP_054602227.1 or WP_054602718.1 or OF855_RS23480

26. Acyl-CoA dehydrogenase (tetradecanoyl-CoA), EC 1.3.99.3
   FAD + Tetradecanoyl-CoA (n-C14:0CoA) <-> FADH2 + Trans-Tetradec-2-enoyl-CoA  (cytosol)
   Genes: OF855_RS04785 or OF855_RS01915 or WP_054601399.1 or WP_054601480.1 or WP_054601811.1 or WP_054601865.1 or WP_054601872.1 or WP_054603823.1

27. 3-cis-2-trans-enoyl-CoA isomerase, EC 5.3.3.8
   Tetradecenoyl-CoA (n-C14:1CoA) <-> Trans-Tetradec-2-enoyl-CoA  (cytosol)
   Genes: OF855_RS20840 or WP_003881450.1 or OF855_RS24310 or WP_054601100.1 or WP_054601551.1 or WP_054602227.1 or WP_054602718.1

28. 3-hydroxyacyl-CoA dehydrogenase (3-oxotetradecanoyl-CoA), EC 1.1.1.35
   (S)-3-Hydroxytetradecanoyl-CoA + NAD+ -> 3-Oxotetradecanoyl-CoA + H+ + NADH  (cytosol)
   Genes: OF855_RS23005

29. Acetyl-CoA C-acyltransferase (tetradecanoyl-CoA) (r), EC 2.3.1.9
   Acetyl-CoA + Tetradecanoyl-CoA (n-C14:0CoA) <-> 3-Oxohexadecanoyl-CoA + CoA  (cytosol)
   Genes: WP_003881721.1 or WP_054601873.1 or WP_054603075.1 or WP_054603111.1 or WP_054604098.1

30. 3-hydroxyacyl-CoA dehydrogenase (3-oxohexadecanoyl-CoA), EC 1.1.1.35
   3-Oxohexadecanoyl-CoA + H+ + NADH <-> (S)-3-Hydroxyhexadecanoyl-CoA + NAD+  (cytosol)
   Genes: OF855_RS00545

31. 3-hydroxyacyl-CoA dehydratase (3-hydroxyhexadecanoyl-CoA), EC 4.2.1.74
   (S)-3-Hydroxyhexadecanoyl-CoA <-> H2O + Trans-Hexadec-2-enoyl-CoA  (cytosol)
   Genes: OF855_RS20840 or WP_003881450.1 or OF855_RS24310 or WP_038564001.1 or WP_054601100.1 or WP_054601551.1 or WP_054602227.1 or WP_054602718.1 or OF855_RS23480

32. Acyl-CoA dehydrogenase (hexadecanoyl-CoA), EC 1.3.99.3
   FAD + Palmitoyl-CoA (n-C16:0CoA) <-> FADH2 + Trans-Hexadec-2-enoyl-CoA  (cytosol)
   Genes: OF855_RS04785 or OF855_RS01915 or WP_054601399.1 or WP_054601480.1 or WP_054601811.1 or WP_054601865.1 or WP_054601872.1 or WP_054603823.1

33. 3-cis-2-trans-enoyl-CoA isomerase, EC 5.3.3.8
   Hexadecenoyl-CoA (n-C16:1CoA) <-> Trans-Hexadec-2-enoyl-CoA  (cytosol)
   Genes: OF855_RS20840 or WP_003881450.1 or OF855_RS24310 or WP_054601100.1 or WP_054601551.1 or WP_054602227.1 or WP_054602718.1

34. 3-hydroxyacyl-CoA dehydrogenase (3-oxohexadecanoyl-CoA), EC 1.1.1.35
   (S)-3-Hydroxyhexadecanoyl-CoA + NAD+ -> 3-Oxohexadecanoyl-CoA + H+ + NADH  (cytosol)
   Genes: OF855_RS23005

35. Acetyl-CoA carboxylase, EC 6.4.1.2
   Acetyl-CoA + ATP + Bicarbonate -> ADP + H+ + Malonyl-CoA + Phosphate  (cytosol)
   Genes: (OF855_RS09515 and OF855_RS29275) or (WP_054601326.1 and WP_054601670.1) or (OF855_RS09125 and WP_054601670.1)

36. Malonyl-CoA-ACP transacylase, EC 2.3.1.86
   Acyl carrier protein + Malonyl-CoA <-> CoA + Malonyl-[acyl-carrier protein]  (cytosol)
   Genes: WP_003881844.1 or WP_071533408.1 or (WP_054603628.1 and WP_054603914.1)

37. Fatty acid biosynthesis (n-C16:0)
   Acetoacetyl-ACP + 20 H+ + 6 Malonyl-[acyl-carrier protein] + 14 NADPH -> 6 Acyl carrier protein + 6 CO2 + 7 H2O + 14 NADP+ + Palmitoyl-ACP (n-C16:0ACP)  (cytosol)

38. Acetyl-CoA ACP transacylase, EC 2.3.1.86
   Acyl carrier protein + Acetyl-CoA <-> Acetyl-ACP + CoA  (cytosol)
   Genes: WP_038563103.1 or (WP_054603628.1 and WP_054603914.1)

39. Beta-ketoacyl-ACP synthase, EC 2.3.1.86
   Acetyl-ACP + H+ + Malonyl-[acyl-carrier protein] -> Acyl carrier protein + Acetoacetyl-ACP + CO2  (cytosol)
   Genes: WP_054601473.1

40. Beta-ketoacyl-ACP synthase (2), EC 2.3.1.180
   Acetyl-CoA + H+ + Malonyl-[acyl-carrier protein] -> Acetoacetyl-ACP + CO2 + CoA  (cytosol)
   Genes: WP_054601473.1

41. Acyl-CoA dehydrogenase (dodecanoyl-CoA), EC 1.3.99.3
   Dodecanoyl-CoA (n-C12:0CoA) + FAD -> Trans-Dodec-2-enoyl-CoA + FADH2  (cytosol)
   Genes: OF855_RS04785 or OF855_RS01915 or WP_054601399.1 or WP_054601480.1 or WP_054601811.1 or WP_054601865.1 or WP_054601872.1 or WP_054603823.1

42. 3-hydroxyacyl-CoA dehydratase (3-hydroxydodecanoyl-CoA), EC 4.2.1.74
   (S)-3-Hydroxydodecanoyl-CoA <-> Trans-Dodec-2-enoyl-CoA + H2O  (cytosol)
   Genes: OF855_RS20840 or WP_003881450.1 or OF855_RS24310 or WP_054601100.1 or WP_054601551.1 or WP_054602227.1 or WP_054602718.1 or OF855_RS23480

43. Acyl-CoA dehydrogenase (octadecanoyl-CoA)
   FAD + Stearoyl-CoA (n-C18:0CoA) <-> FADH2 + Trans-Octadec-2-enoyl-CoA  (cytosol)
   Genes: OF855_RS04785 or OF855_RS01915 or WP_054601399.1 or WP_054601480.1 or WP_054601811.1 or WP_054601865.1 or WP_054601872.1 or WP_054603823.1

44. 3-cis-2-trans-enoyl-CoA isomerase, EC 5.3.3.8
   Octadecenoyl-CoA (n-C18:1CoA) <-> Trans-Octadec-2-enoyl-CoA  (cytosol)
   Genes: OF855_RS20840 or WP_003881450.1 or OF855_RS24310 or WP_054601100.1 or WP_054601551.1 or WP_054602227.1 or WP_054602718.1

45. 3-hydroxyacyl-CoA dehydratase (3-hydroxyoctadecanoyl-CoA), EC 4.2.1.134
   (S)-3-Hydroxyoctadecanoyl-CoA <-> H2O + Trans-Octadec-2-enoyl-CoA  (cytosol)
   Genes: OF855_RS20840 or WP_003881450.1 or OF855_RS24310 or WP_054601100.1 or WP_054601551.1 or WP_054602227.1 or WP_054602718.1

46. 3-hydroxyacyl-CoA dehydrogenase (3-oxooctadecanoyl-CoA), peroxisomal, EC 1.1.1.35
   3-Oxooctadecanoyl-CoA + H+ + NADH <-> (S)-3-Hydroxyoctadecanoyl-CoA + NAD+  (cytosol)
   Genes: OF855_RS00545

47. Acetyl-CoA C-acyltransferase (decanoyl-CoA) (r), EC 2.3.1.9
   3-Oxododecanoyl-CoA + CoA -> Acetyl-CoA + Decanoyl-CoA (n-C10:0CoA)  (cytosol)
   Genes: WP_003881721.1 or WP_054601873.1 or WP_054603075.1 or WP_054603111.1 or WP_054604098.1

48. 3-hydroxyacyl-CoA dehydrogenase (3-oxododecanoyl-CoA), EC 1.1.1.35
   3-Oxododecanoyl-CoA + H+ + NADH <-> (S)-3-Hydroxydodecanoyl-CoA + NAD+  (cytosol)
   Genes: OF855_RS00545

49. 3-hydroxyacyl-CoA dehydrogenase (3-oxododecanoyl-CoA), EC 1.1.1.35
   (S)-3-Hydroxydodecanoyl-CoA + NAD+ -> 3-Oxododecanoyl-CoA + H+ + NADH  (cytosol)
   Genes: OF855_RS23005

Subsystem: Membrane Lipid Metabolism